Proteasomal Pup-dependent pathway in Streptomyces mangrovi

Class: Protein degradation. Proteins placed by automatic annotation (unreviewed entries).

Other members. Genes: prcA (SAMN05192584_113148, A0A1I4F710), prcB (SAMN05192584_113149, A0A1I4F716), pup (SAMN05192584_113150, A0A1I4F8F0), pafA (SAMN05192584_113145, A0A1I4FA32)
